EMBL GEMs Promicromonospora sukumoe 327MFSha3 1: Membrane Lipid Metabolism
Organism: Promicromonospora sukumoe 327MFSha3 1
49 reactions and 22 genes.
The model file names no subsystems; reactions are grouped by the subsystem or pathway that their identifiers have in BiGG, VMH, KEGG or MetaCyc, so a group may be only a fragment of its pathway.

1. Acyl-CoA dehydrogenase (butanoyl-CoA) (ACOAD1f), EC 1.3.99.3
   Butanoyl-CoA + Flavin adenine dinucleotide oxidized ⇌ Crotonoyl-CoA + Flavin adenine dinucleotide reduced  (cytosol)
   Genes: WP_084467827.1

2. 3-hydroxyacyl-CoA dehydratase (3-hydroxybutanoyl-CoA) (ECOAH1), EC 4.2.1.55
   (S)-3-Hydroxybutanoyl-CoA ⇌ Crotonoyl-CoA + H2O  (cytosol)
   Genes: WP_020013325.1 or WP_020014573.1 or WP_020017153.1 or WP_026365869.1

3. Acyl-CoA dehydrogenase (hexanoyl-CoA) (ACOAD2f), EC 1.3.99.3
   Flavin adenine dinucleotide oxidized + Hexanoyl-CoA (n-C6:0CoA) ⇌ Flavin adenine dinucleotide reduced + Trans-Hex-2-enoyl-CoA  (cytosol)
   Genes: WP_084467827.1

4. 3-hydroxyacyl-CoA dehydratase (3-hydroxyhexanoyl-CoA) (ECOAH2), EC 4.2.1.74
   (S)-3-Hydroxyhexanoyl-CoA ⇌ H2O + Trans-Hex-2-enoyl-CoA  (cytosol)
   Genes: WP_020013325.1 or WP_020014573.1 or WP_020017153.1 or WP_026365869.1

5. Acyl-CoA dehydrogenase (octanoyl-CoA) (ACOAD3f), EC 1.3.99.3
   Flavin adenine dinucleotide oxidized + Octanoyl-CoA (n-C8:0CoA) ⇌ Flavin adenine dinucleotide reduced + Trans-Oct-2-enoyl-CoA  (cytosol)

6. 3-hydroxyacyl-CoA dehydratase (3-hydroxyoctanoyl-CoA) (ECOAH3), EC 4.2.1.74
   (S)-3-Hydroxyoctanoyl-CoA ⇌ H2O + Trans-Oct-2-enoyl-CoA  (cytosol)
   Genes: WP_020013325.1 or WP_020014573.1 or WP_020017153.1 or WP_026365869.1

7. Acyl-CoA dehydrogenase (dodecanoyl-CoA) (ACOAD5f), EC 1.3.99.3
   Dodecanoyl-CoA (n-C12:0CoA) + Flavin adenine dinucleotide oxidized → Trans-Dodec-2-enoyl-CoA + Flavin adenine dinucleotide reduced  (cytosol)

8. 3-hydroxyacyl-CoA dehydratase (3-hydroxydodecanoyl-CoA) (ECOAH5), EC 4.2.1.74
   (S)-3-Hydroxydodecanoyl-CoA ⇌ Trans-Dodec-2-enoyl-CoA + H2O  (cytosol)
   Genes: WP_020013325.1 or WP_020014573.1 or WP_020017153.1 or WP_026365869.1

9. Acyl-CoA dehydrogenase (tetradecanoyl-CoA) (ACOAD6f), EC 1.3.99.3
   Flavin adenine dinucleotide oxidized + Tetradecanoyl-CoA (n-C14:0CoA) ⇌ Flavin adenine dinucleotide reduced + Trans-Tetradec-2-enoyl-CoA  (cytosol)

10. 3-cis-2-trans-enoyl-CoA isomerase (CTECOAI6), EC 5.3.3.8
   Tetradecenoyl-CoA (n-C14:1CoA) ⇌ Trans-Tetradec-2-enoyl-CoA  (cytosol)
   Genes: WP_020013325.1 or WP_020017153.1 or WP_026365869.1

11. 3-hydroxyacyl-CoA dehydratase (3-hydroxytetradecanoyl-CoA) (ECOAH6), EC 4.2.1.74
   (S)-3-Hydroxytetradecanoyl-CoA ⇌ H2O + Trans-Tetradec-2-enoyl-CoA  (cytosol)
   Genes: WP_020013325.1 or WP_020014573.1 or WP_020017153.1 or WP_026365869.1

12. 3-cis-2-trans-enoyl-CoA isomerase (CTECOAI7), EC 5.3.3.8
   Hexadecenoyl-CoA (n-C16:1CoA) ⇌ Trans-Hexadec-2-enoyl-CoA  (cytosol)
   Genes: WP_020013325.1 or WP_020017153.1 or WP_026365869.1

13. 3-hydroxyacyl-CoA dehydratase (3-hydroxyhexadecanoyl-CoA) (ECOAH7), EC 4.2.1.74
   (S)-3-Hydroxyhexadecanoyl-CoA ⇌ H2O + Trans-Hexadec-2-enoyl-CoA  (cytosol)
   Genes: WP_020013325.1 or WP_020014573.1 or WP_020017153.1 or WP_026365869.1

14. 3-cis-2-trans-enoyl-CoA isomerase (CTECOAI8), EC 5.3.3.8
   Octadecenoyl-CoA (n-C18:1CoA) ⇌ Trans-Octadec-2-enoyl-CoA  (cytosol)
   Genes: WP_020013325.1 or WP_020017153.1 or WP_026365869.1

15. 3-hydroxyacyl-CoA dehydratase (3-hydroxyoctadecanoyl-CoA) (ECOAH8), EC 4.2.1.134
   (S)-3-Hydroxyoctadecanoyl-CoA ⇌ H2O + Trans-Octadec-2-enoyl-CoA  (cytosol)
   Genes: WP_020013325.1 or WP_020014573.1 or WP_020017153.1 or WP_026365869.1

16. Acetyl-CoA C-acetyltransferase (ACACT1r), EC 2.3.1.9
   2 Acetyl-CoA ⇌ Acetoacetyl-CoA + Coenzyme A  (cytosol)
   Genes: WP_020012990.1 or WP_020013066.1 or WP_020014574.1 or WP_020015737.1 or WP_020017530.1 or WP_084468214.1

17. 3-hydroxyacyl-CoA dehydrogenase (acetoacetyl-CoA) (HACD1), EC 1.1.1.35
   Acetoacetyl-CoA + H+ + Nicotinamide adenine dinucleotide - reduced ⇌ (S)-3-Hydroxybutanoyl-CoA + Nicotinamide adenine dinucleotide  (cytosol)
   Genes: WP_020014573.1 or WP_020016353.1 or WP_020017153.1

18. 3-hydroxyacyl-CoA dehydrogenase (acetoacetyl-CoA) (HACD1i), EC 1.1.1.35
   (S)-3-Hydroxybutanoyl-CoA + Nicotinamide adenine dinucleotide → Acetoacetyl-CoA + H+ + Nicotinamide adenine dinucleotide - reduced  (cytosol)
   Genes: WP_020014573.1 or WP_020017153.1

19. 3-ketoacyl-CoA thiolase (KAT1), EC 2.3.1.9
   Acetoacetyl-CoA + Coenzyme A → 2 Acetyl-CoA  (cytosol)
   Genes: WP_020014574.1 or WP_020015737.1

20. Acetyl-CoA C-acyltransferase (butanoyl-CoA) (r) (ACACT2r), EC 2.3.1.9
   Acetyl-CoA + Butanoyl-CoA ⇌ 3-Oxohexanoyl-CoA + Coenzyme A  (cytosol)
   Genes: WP_020013066.1 or WP_020014574.1 or WP_020015737.1

21. 3-hydroxyacyl-CoA dehydrogenase (3-oxohexanoyl-CoA) (HACD2), EC 1.1.1.35
   3-Oxohexanoyl-CoA + H+ + Nicotinamide adenine dinucleotide - reduced ⇌ (S)-3-Hydroxyhexanoyl-CoA + Nicotinamide adenine dinucleotide  (cytosol)
   Genes: WP_020014573.1 or WP_020016353.1 or WP_020017153.1

22. 3-hydroxyacyl-CoA dehydrogenase (3-oxohexanoyl-CoA) (HACD2i), EC 1.1.1.35
   (S)-3-Hydroxyhexanoyl-CoA + Nicotinamide adenine dinucleotide → 3-Oxohexanoyl-CoA + H+ + Nicotinamide adenine dinucleotide - reduced  (cytosol)
   Genes: WP_020014573.1 or WP_020017153.1

23. Acetyl-CoA C-acyltransferase (hexanoyl-CoA) (r) (ACACT3r), EC 2.3.1.9
   Acetyl-CoA + Hexanoyl-CoA (n-C6:0CoA) ⇌ 3-Oxooctanoyl-CoA + Coenzyme A  (cytosol)
   Genes: WP_020013066.1 or WP_020014574.1 or WP_020015737.1

24. 3-hydroxyacyl-CoA dehydrogenase (3-oxooctanoyl-CoA) (HACD3), EC 1.1.1.35
   3-Oxooctanoyl-CoA + H+ + Nicotinamide adenine dinucleotide - reduced ⇌ (S)-3-Hydroxyoctanoyl-CoA + Nicotinamide adenine dinucleotide  (cytosol)
   Genes: WP_020014573.1 or WP_020016353.1 or WP_020017153.1

25. 3-hydroxyacyl-CoA dehydrogenase (3-oxooctanoyl-CoA) (HACD3i), EC 1.1.1.35
   (S)-3-Hydroxyoctanoyl-CoA + Nicotinamide adenine dinucleotide → 3-Oxooctanoyl-CoA + H+ + Nicotinamide adenine dinucleotide - reduced  (cytosol)
   Genes: WP_020014573.1 or WP_020017153.1

26. Acetyl-CoA C-acyltransferase (octanoyl-CoA) (r) (ACACT4r), EC 2.3.1.9
   Acetyl-CoA + Octanoyl-CoA (n-C8:0CoA) ⇌ 3-Oxodecanoyl-CoA + Coenzyme A  (cytosol)
   Genes: WP_020013066.1 or WP_020014574.1 or WP_020015737.1

27. 3-hydroxyacyl-CoA dehydrogenase (3-oxodecanoyl-CoA) (HACD4), EC 1.1.1.35
   3-Oxodecanoyl-CoA + H+ + Nicotinamide adenine dinucleotide - reduced ⇌ (S)-3-Hydroxydecanoyl-CoA + Nicotinamide adenine dinucleotide  (cytosol)
   Genes: WP_020014573.1 or WP_020016353.1 or WP_020017153.1

28. 3-hydroxyacyl-CoA dehydratase (3-hydroxydecanoyl-CoA) (ECOAH4), EC 4.2.1.74
   (S)-3-Hydroxydecanoyl-CoA ⇌ Trans-Dec-2-enoyl-CoA + H2O  (cytosol)
   Genes: WP_020013325.1 or WP_020014573.1 or WP_020017153.1 or WP_026365869.1

29. 3-hydroxyacyl-CoA dehydrogenase (3-oxodecanoyl-CoA) (HACD4i), EC 1.1.1.35
   (S)-3-Hydroxydecanoyl-CoA + Nicotinamide adenine dinucleotide → 3-Oxodecanoyl-CoA + H+ + Nicotinamide adenine dinucleotide - reduced  (cytosol)
   Genes: WP_020014573.1 or WP_020017153.1

30. Acetyl-CoA C-acyltransferase (dodecanoyl-CoA) (r) (ACACT6r), EC 2.3.1.9
   Acetyl-CoA + Dodecanoyl-CoA (n-C12:0CoA) ⇌ 3-Oxotetradecanoyl-CoA + Coenzyme A  (cytosol)
   Genes: WP_020013066.1 or WP_020014574.1 or WP_020015737.1

31. 3-hydroxyacyl-CoA dehydrogenase (3-oxotetradecanoyl-CoA) (HACD6), EC 1.1.1.35
   3-Oxotetradecanoyl-CoA + H+ + Nicotinamide adenine dinucleotide - reduced ⇌ (S)-3-Hydroxytetradecanoyl-CoA + Nicotinamide adenine dinucleotide  (cytosol)
   Genes: WP_020014573.1 or WP_020016353.1 or WP_020017153.1

32. 3-hydroxyacyl-CoA dehydrogenase (3-oxotetradecanoyl-CoA) (HACD6i), EC 1.1.1.35
   (S)-3-Hydroxytetradecanoyl-CoA + Nicotinamide adenine dinucleotide → 3-Oxotetradecanoyl-CoA + H+ + Nicotinamide adenine dinucleotide - reduced  (cytosol)
   Genes: WP_020014573.1 or WP_020017153.1

33. Acetyl-CoA C-acyltransferase (tetradecanoyl-CoA) (r) (ACACT7r), EC 2.3.1.9
   Acetyl-CoA + Tetradecanoyl-CoA (n-C14:0CoA) ⇌ 3-Oxohexadecanoyl-CoA + Coenzyme A  (cytosol)
   Genes: WP_020013066.1 or WP_020014574.1 or WP_020015737.1

34. 3-hydroxyacyl-CoA dehydrogenase (3-oxohexadecanoyl-CoA) (HACD7), EC 1.1.1.35
   3-Oxohexadecanoyl-CoA + H+ + Nicotinamide adenine dinucleotide - reduced ⇌ (S)-3-Hydroxyhexadecanoyl-CoA + Nicotinamide adenine dinucleotide  (cytosol)
   Genes: WP_020014573.1 or WP_020016353.1 or WP_020017153.1

35. 3-hydroxyacyl-CoA dehydrogenase (3-oxohexadecanoyl-CoA) (HACD7i), EC 1.1.1.35
   (S)-3-Hydroxyhexadecanoyl-CoA + Nicotinamide adenine dinucleotide → 3-Oxohexadecanoyl-CoA + H+ + Nicotinamide adenine dinucleotide - reduced  (cytosol)
   Genes: WP_020014573.1 or WP_020017153.1

36. Acetyl-CoA acyltransferase (hexadecanoyl-CoA), (r) (ACACT8r)
   3-Oxooctadecanoyl-CoA + Coenzyme A ⇌ Acetyl-CoA + Palmitoyl-CoA (n-C16:0CoA)  (cytosol)
   Genes: WP_020014574.1 or WP_020015737.1

37. Acetyl-CoA carboxylase (ACCOAC), EC 6.4.1.2
   Acetyl-CoA + ATP + Bicarbonate → ADP + H+ + Malonyl-CoA + Phosphate  (cytosol)
   Genes: WP_020013329.1 and WP_020015681.1

38. Malonyl-CoA-ACP transacylase (MCOATA), EC 2.3.1.86
   Acyl carrier protein + Malonyl-CoA ⇌ Coenzyme A + Malonyl-[acyl-carrier protein]  (cytosol)
   Genes: WP_026365459.1

39. Fatty acid biosynthesis (n-C12:0) (C120SN)
   Acetoacetyl-ACP + 14 H+ + 4 Malonyl-[acyl-carrier protein] + 10 Nicotinamide adenine dinucleotide phosphate - reduced → 4 Acyl carrier protein + 4 CO2 + Dodecanoyl-ACP (n-C12:0ACP) + 5 H2O + 10 Nicotinamide adenine dinucleotide phosphate  (cytosol)

40. Acetyl-CoA ACP transacylase (ACOATA), EC 2.3.1.86
   Acyl carrier protein + Acetyl-CoA ⇌ Acetyl-ACP + Coenzyme A  (cytosol)
   Genes: WP_020013636.1 or WP_020014120.1 or WP_020015931.1

41. Beta-ketoacyl-ACP synthase (KAS14), EC 2.3.1.86
   Acetyl-ACP + H+ + Malonyl-[acyl-carrier protein] → Acyl carrier protein + Acetoacetyl-ACP + CO2  (cytosol)
   Genes: WP_020013636.1 or WP_020014120.1 or WP_020015931.1 or (WP_020013636.1 and WP_020014120.1)

42. 3-hydroxy-myristoyl-ACP synthesis (KAS16)
   Dodecanoyl-ACP (n-C12:0ACP) + 2 H+ + Malonyl-[acyl-carrier protein] + Nicotinamide adenine dinucleotide phosphate - reduced → (R)-3-Hydroxytetradecanoyl-[acyl-carrier protein] + Acyl carrier protein + CO2 + Nicotinamide adenine dinucleotide phosphate  (cytosol)
   Genes: (WP_020013077.1 and WP_020014120.1) or (WP_020013064.1 and WP_020013636.1 and WP_020014120.1) or (WP_020013636.1 and WP_020014026.1 and WP_020014120.1) or (WP_020013636.1 and WP_020014120.1 and WP_020016968.1)

43. Beta-ketoacyl-ACP synthase (2) (KAS15), EC 2.3.1.180
   Acetyl-CoA + H+ + Malonyl-[acyl-carrier protein] → Acetoacetyl-ACP + CO2 + Coenzyme A  (cytosol)
   Genes: WP_020013636.1 or WP_020014120.1 or WP_020015931.1 or (WP_020013636.1 and WP_020014120.1)

44. Malonyl-ACP decarboxylase (MACPD), EC 4.1.1.87
   H+ + Malonyl-[acyl-carrier protein] → Acetyl-ACP + CO2  (cytosol)
   Genes: WP_020013636.1 or WP_020014120.1 or WP_020015931.1

45. Acetyl-CoA C-acyltransferase (decanoyl-CoA) (r) (ACACT5r), EC 2.3.1.9
   3-Oxododecanoyl-CoA + Coenzyme A → Acetyl-CoA + Decanoyl-CoA (n-C10:0CoA)  (cytosol)
   Genes: WP_020013066.1 or WP_020014574.1 or WP_020015737.1

46. 3-hydroxyacyl-CoA dehydrogenase (3-oxododecanoyl-CoA) (HACD5), EC 1.1.1.35
   3-Oxododecanoyl-CoA + H+ + Nicotinamide adenine dinucleotide - reduced ⇌ (S)-3-Hydroxydodecanoyl-CoA + Nicotinamide adenine dinucleotide  (cytosol)
   Genes: WP_020014573.1 or WP_020016353.1 or WP_020017153.1

47. 3-hydroxyacyl-CoA dehydrogenase (3-oxododecanoyl-CoA) (HACD5i), EC 1.1.1.35
   (S)-3-Hydroxydodecanoyl-CoA + Nicotinamide adenine dinucleotide → 3-Oxododecanoyl-CoA + H+ + Nicotinamide adenine dinucleotide - reduced  (cytosol)
   Genes: WP_020014573.1 or WP_020017153.1

48. 3-hydroxyacyl-CoA dehydrogenase (3-oxooctadecanoyl-CoA), peroxisomal (HACD8), EC 1.1.1.35
   3-Oxooctadecanoyl-CoA + H+ + Nicotinamide adenine dinucleotide - reduced ⇌ (S)-3-Hydroxyoctadecanoyl-CoA + Nicotinamide adenine dinucleotide  (cytosol)
   Genes: WP_020014573.1 or WP_020016353.1 or WP_020017153.1

49. 3-hydroxyacyl-CoA dehydrogenase (3-oxooctadecanoyl-CoA) (HACD8i), EC 1.1.1.35
   (S)-3-Hydroxyoctadecanoyl-CoA + Nicotinamide adenine dinucleotide → 3-Oxooctadecanoyl-CoA + H+ + Nicotinamide adenine dinucleotide - reduced  (cytosol)
   Genes: WP_020014573.1 or WP_020017153.1

Genes: WP_020012990.1, WP_020013066.1, WP_020014574.1, WP_020015737.1, WP_020017530.1, WP_084468214.1, WP_020013329.1, WP_020015681.1, WP_084467827.1, WP_020013636.1, WP_020014120.1, WP_020015931.1, WP_020013325.1, WP_020017153.1, WP_026365869.1, WP_020014573.1, WP_020016353.1, WP_020013077.1, WP_020013064.1, WP_020014026.1, WP_020016968.1, WP_026365459.1